Organism: Theobroma cacao
Source: PlantRegMap (part 2 of 2)
Method: promoter scan with the factor's binding motif, no further support

Genes with the motif in their promoter, continued:
Thecc1EG022093, Thecc1EG022094, Thecc1EG022095, Thecc1EG022117, Thecc1EG022118, Thecc1EG022122, Thecc1EG022157, Thecc1EG022166, Thecc1EG022179, Thecc1EG022181, Thecc1EG022200, Thecc1EG022227, Thecc1EG022242, Thecc1EG022244, Thecc1EG022253, Thecc1EG022255, Thecc1EG022302, Thecc1EG022329, Thecc1EG022348, Thecc1EG022349, Thecc1EG022359, Thecc1EG022360, Thecc1EG022361, Thecc1EG022376, Thecc1EG022390,
Thecc1EG022393, Thecc1EG022394, Thecc1EG022403, Thecc1EG022418, Thecc1EG022421, Thecc1EG022446, Thecc1EG022449, Thecc1EG022485, Thecc1EG022506, Thecc1EG022515, Thecc1EG022548, Thecc1EG022556, Thecc1EG022566, Thecc1EG022568, Thecc1EG022598, Thecc1EG022606, Thecc1EG022618, Thecc1EG022719, Thecc1EG022740, Thecc1EG022793, Thecc1EG022873, Thecc1EG022902, Thecc1EG022924, Thecc1EG022926, Thecc1EG022927,
Thecc1EG022976, Thecc1EG022977, Thecc1EG022978, Thecc1EG023049, Thecc1EG023100, Thecc1EG023189, Thecc1EG023371, Thecc1EG023432, Thecc1EG023654, Thecc1EG023738, Thecc1EG023785, Thecc1EG023820, Thecc1EG023829, Thecc1EG023889, Thecc1EG023903, Thecc1EG024053, Thecc1EG024084, Thecc1EG024196, Thecc1EG024238, Thecc1EG024252, Thecc1EG024253, Thecc1EG024317, Thecc1EG024342, Thecc1EG024343, Thecc1EG024345,
Thecc1EG024355, Thecc1EG024370, Thecc1EG024415, Thecc1EG024417, Thecc1EG024419, Thecc1EG024480, Thecc1EG024505, Thecc1EG024512, Thecc1EG024536, Thecc1EG024559, Thecc1EG024563, Thecc1EG024574, Thecc1EG024626, Thecc1EG024632, Thecc1EG024635, Thecc1EG024636, Thecc1EG024639, Thecc1EG024694, Thecc1EG024725, Thecc1EG024726, Thecc1EG024732, Thecc1EG024764, Thecc1EG024810, Thecc1EG024858, Thecc1EG024878,
Thecc1EG024900, Thecc1EG024901, Thecc1EG024922, Thecc1EG024925, Thecc1EG024932, Thecc1EG024940, Thecc1EG024951, Thecc1EG024956, Thecc1EG024959, Thecc1EG024971, Thecc1EG024996, Thecc1EG025002, Thecc1EG025031, Thecc1EG025036, Thecc1EG025050, Thecc1EG025077, Thecc1EG025134, Thecc1EG025164, Thecc1EG025174, Thecc1EG025181, Thecc1EG025189, Thecc1EG025200, Thecc1EG025204, Thecc1EG025209, Thecc1EG025210,
Thecc1EG025221, Thecc1EG025230, Thecc1EG025249, Thecc1EG025276, Thecc1EG025339, Thecc1EG025391, Thecc1EG025449, Thecc1EG025453, Thecc1EG025466, Thecc1EG025476, Thecc1EG025492, Thecc1EG025497, Thecc1EG025537, Thecc1EG025539, Thecc1EG025548, Thecc1EG025551, Thecc1EG025637, Thecc1EG025688, Thecc1EG025706, Thecc1EG025726, Thecc1EG025733, Thecc1EG025742, Thecc1EG025743, Thecc1EG025745, Thecc1EG025785,
Thecc1EG025839, Thecc1EG025843, Thecc1EG025845, Thecc1EG025869, Thecc1EG025889, Thecc1EG025938, Thecc1EG025980, Thecc1EG025992, Thecc1EG026000, Thecc1EG026009, Thecc1EG026028, Thecc1EG026029, Thecc1EG026051, Thecc1EG026060, Thecc1EG026070, Thecc1EG026099, Thecc1EG026106, Thecc1EG026121, Thecc1EG026128, Thecc1EG026186, Thecc1EG026197, Thecc1EG026214, Thecc1EG026278, Thecc1EG026310, Thecc1EG026340,
Thecc1EG026346, Thecc1EG026371, Thecc1EG026386, Thecc1EG026393, Thecc1EG026409, Thecc1EG026420, Thecc1EG026421, Thecc1EG026451, Thecc1EG026456, Thecc1EG026459, Thecc1EG026465, Thecc1EG026478, Thecc1EG026490, Thecc1EG026568, Thecc1EG026578, Thecc1EG026586, Thecc1EG026595, Thecc1EG026598, Thecc1EG026610, Thecc1EG026621, Thecc1EG026623, Thecc1EG026629, Thecc1EG026642, Thecc1EG026665, Thecc1EG026677,
Thecc1EG026689, Thecc1EG026691, Thecc1EG026715, Thecc1EG026728, Thecc1EG026757, Thecc1EG026779, Thecc1EG026821, Thecc1EG026826, Thecc1EG026836, Thecc1EG026870, Thecc1EG026871, Thecc1EG026875, Thecc1EG026881, Thecc1EG026904, Thecc1EG026955, Thecc1EG026962, Thecc1EG026966, Thecc1EG026977, Thecc1EG026988, Thecc1EG026998, Thecc1EG027000, Thecc1EG027014, Thecc1EG027093, Thecc1EG027120, Thecc1EG027148,
Thecc1EG027152, Thecc1EG027157, Thecc1EG027225, Thecc1EG027247, Thecc1EG027281, Thecc1EG027298, Thecc1EG027299, Thecc1EG027306, Thecc1EG027348, Thecc1EG027358, Thecc1EG027375, Thecc1EG027386, Thecc1EG027389, Thecc1EG027395, Thecc1EG027404, Thecc1EG027450, Thecc1EG027505, Thecc1EG027512, Thecc1EG027517, Thecc1EG027518, Thecc1EG027560, Thecc1EG027584, Thecc1EG027599, Thecc1EG027608, Thecc1EG027726,
Thecc1EG027734, Thecc1EG027749, Thecc1EG027788, Thecc1EG027789, Thecc1EG027814, Thecc1EG027858, Thecc1EG027900, Thecc1EG027924, Thecc1EG027944, Thecc1EG027945, Thecc1EG028025, Thecc1EG028032, Thecc1EG028037, Thecc1EG028043, Thecc1EG028044, Thecc1EG028275, Thecc1EG028286, Thecc1EG028321, Thecc1EG028322, Thecc1EG028339, Thecc1EG028353, Thecc1EG028442, Thecc1EG028445, Thecc1EG028595, Thecc1EG028611,
Thecc1EG028619, Thecc1EG028683, Thecc1EG028711, Thecc1EG028729, Thecc1EG028743, Thecc1EG028775, Thecc1EG028828, Thecc1EG028833, Thecc1EG028840, Thecc1EG028860, Thecc1EG028865, Thecc1EG028884, Thecc1EG028888, Thecc1EG028898, Thecc1EG028903, Thecc1EG028948, Thecc1EG028962, Thecc1EG028971, Thecc1EG028994, Thecc1EG029016, Thecc1EG029022, Thecc1EG029047, Thecc1EG029052, Thecc1EG029066, Thecc1EG029067,
Thecc1EG029084, Thecc1EG029099, Thecc1EG029103, Thecc1EG029119, Thecc1EG029130, Thecc1EG029136, Thecc1EG029137, Thecc1EG029155, Thecc1EG029183, Thecc1EG029209, Thecc1EG029219, Thecc1EG029236, Thecc1EG029241, Thecc1EG029247, Thecc1EG029252, Thecc1EG029260, Thecc1EG029272, Thecc1EG029286, Thecc1EG029288, Thecc1EG029290, Thecc1EG029291, Thecc1EG029309, Thecc1EG029312, Thecc1EG029324, Thecc1EG029332,
Thecc1EG029343, Thecc1EG029345, Thecc1EG029358, Thecc1EG029373, Thecc1EG029380, Thecc1EG029390, Thecc1EG029391, Thecc1EG029414, Thecc1EG029415, Thecc1EG029418, Thecc1EG029425, Thecc1EG029448, Thecc1EG029458, Thecc1EG029464, Thecc1EG029468, Thecc1EG029496, Thecc1EG029515, Thecc1EG029532, Thecc1EG029545, Thecc1EG029547, Thecc1EG029556, Thecc1EG029601, Thecc1EG029608, Thecc1EG029610, Thecc1EG029628,
Thecc1EG029641, Thecc1EG029645, Thecc1EG029646, Thecc1EG029673, Thecc1EG029688, Thecc1EG029695, Thecc1EG029738, Thecc1EG029739, Thecc1EG029742, Thecc1EG029759, Thecc1EG029769, Thecc1EG029775, Thecc1EG029784, Thecc1EG029786, Thecc1EG029804, Thecc1EG029807, Thecc1EG029815, Thecc1EG029816, Thecc1EG029833, Thecc1EG029846, Thecc1EG029900, Thecc1EG029908, Thecc1EG029925, Thecc1EG029939, Thecc1EG029943,
Thecc1EG029947, Thecc1EG029952, Thecc1EG029979, Thecc1EG029999, Thecc1EG030006, Thecc1EG030009, Thecc1EG030010, Thecc1EG030017, Thecc1EG030057, Thecc1EG030069, Thecc1EG030078, Thecc1EG030082, Thecc1EG030084, Thecc1EG030086, Thecc1EG030092, Thecc1EG030154, Thecc1EG030155, Thecc1EG030160, Thecc1EG030231, Thecc1EG030232, Thecc1EG030250, Thecc1EG030258, Thecc1EG030266, Thecc1EG030293, Thecc1EG030318,
Thecc1EG030323, Thecc1EG030334, Thecc1EG030352, Thecc1EG030358, Thecc1EG030362, Thecc1EG030383, Thecc1EG030391, Thecc1EG030397, Thecc1EG030419, Thecc1EG030421, Thecc1EG030423, Thecc1EG030441, Thecc1EG030448, Thecc1EG030453, Thecc1EG030472, Thecc1EG030477, Thecc1EG030481, Thecc1EG030497, Thecc1EG030502, Thecc1EG030510, Thecc1EG030518, Thecc1EG030521, Thecc1EG030525, Thecc1EG030550, Thecc1EG030552,
Thecc1EG030564, Thecc1EG030571, Thecc1EG030576, Thecc1EG030600, Thecc1EG030629, Thecc1EG030630, Thecc1EG030635, Thecc1EG030642, Thecc1EG030653, Thecc1EG030665, Thecc1EG030706, Thecc1EG030708, Thecc1EG030709, Thecc1EG030714, Thecc1EG030719, Thecc1EG030732, Thecc1EG030735, Thecc1EG030756, Thecc1EG030761, Thecc1EG030789, Thecc1EG030794, Thecc1EG030798, Thecc1EG030805, Thecc1EG030807, Thecc1EG030813,
Thecc1EG030814, Thecc1EG030820, Thecc1EG030839, Thecc1EG030844, Thecc1EG030849, Thecc1EG030855, Thecc1EG030867, Thecc1EG030868, Thecc1EG030898, Thecc1EG030912, Thecc1EG030936, Thecc1EG030952, Thecc1EG030969, Thecc1EG030971, Thecc1EG030993, Thecc1EG031026, Thecc1EG031038, Thecc1EG031065, Thecc1EG031068, Thecc1EG031080, Thecc1EG031088, Thecc1EG031106, Thecc1EG031111, Thecc1EG031114, Thecc1EG031129,
Thecc1EG031190, Thecc1EG031194, Thecc1EG031202, Thecc1EG031212, Thecc1EG031224, Thecc1EG031254, Thecc1EG031286, Thecc1EG031292, Thecc1EG031301, Thecc1EG031319, Thecc1EG031325, Thecc1EG031326, Thecc1EG031330, Thecc1EG031344, Thecc1EG031350, Thecc1EG031357, Thecc1EG031391, Thecc1EG031426, Thecc1EG031438, Thecc1EG031451, Thecc1EG031483, Thecc1EG031512, Thecc1EG031514, Thecc1EG031521, Thecc1EG031573,
Thecc1EG031604, Thecc1EG031607, Thecc1EG031619, Thecc1EG031629, Thecc1EG031649, Thecc1EG031682, Thecc1EG031702, Thecc1EG031704, Thecc1EG031715, Thecc1EG031716, Thecc1EG031722, Thecc1EG031724, Thecc1EG031729, Thecc1EG031734, Thecc1EG031766, Thecc1EG031774, Thecc1EG031790, Thecc1EG031798, Thecc1EG031850, Thecc1EG031853, Thecc1EG031869, Thecc1EG031893, Thecc1EG031948, Thecc1EG031955, Thecc1EG031968,
Thecc1EG031996, Thecc1EG032005, Thecc1EG032044, Thecc1EG032053, Thecc1EG032067, Thecc1EG032126, Thecc1EG032163, Thecc1EG032209, Thecc1EG032213, Thecc1EG032214, Thecc1EG032231, Thecc1EG032249, Thecc1EG032251, Thecc1EG032275, Thecc1EG032282, Thecc1EG032283, Thecc1EG032284, Thecc1EG032293, Thecc1EG032301, Thecc1EG032323, Thecc1EG032364, Thecc1EG032399, Thecc1EG032415, Thecc1EG032439, Thecc1EG032469,
Thecc1EG032472, Thecc1EG032486, Thecc1EG032512, Thecc1EG032564, Thecc1EG032573, Thecc1EG032576, Thecc1EG032644, Thecc1EG032650, Thecc1EG032655, Thecc1EG032677, Thecc1EG032886, Thecc1EG032899, Thecc1EG032976, Thecc1EG032999, Thecc1EG033043, Thecc1EG033176, Thecc1EG033178, Thecc1EG033188, Thecc1EG033261, Thecc1EG033268, Thecc1EG033373, Thecc1EG033387, Thecc1EG033451, Thecc1EG033452, Thecc1EG033455,
Thecc1EG033475, Thecc1EG033500, Thecc1EG033511, Thecc1EG033561, Thecc1EG033602, Thecc1EG033634, Thecc1EG033707, Thecc1EG033752, Thecc1EG033775, Thecc1EG033785, Thecc1EG033787, Thecc1EG033793, Thecc1EG033800, Thecc1EG033815, Thecc1EG033816, Thecc1EG033822, Thecc1EG033824, Thecc1EG033830, Thecc1EG033832, Thecc1EG033835, Thecc1EG033836, Thecc1EG033842, Thecc1EG033847, Thecc1EG033852, Thecc1EG033870,
Thecc1EG033879, Thecc1EG033892, Thecc1EG033915, Thecc1EG033938, Thecc1EG033959, Thecc1EG033978, Thecc1EG033995, Thecc1EG033996, Thecc1EG034005, Thecc1EG034028, Thecc1EG034041, Thecc1EG034050, Thecc1EG034052, Thecc1EG034054, Thecc1EG034055, Thecc1EG034064, Thecc1EG034072, Thecc1EG034087, Thecc1EG034095, Thecc1EG034128, Thecc1EG034131, Thecc1EG034132, Thecc1EG034142, Thecc1EG034146, Thecc1EG034166,
Thecc1EG034187, Thecc1EG034194, Thecc1EG034198, Thecc1EG034217, Thecc1EG034225, Thecc1EG034233, Thecc1EG034258, Thecc1EG034262, Thecc1EG034269, Thecc1EG034280, Thecc1EG034284, Thecc1EG034307, Thecc1EG034310, Thecc1EG034329, Thecc1EG034334, Thecc1EG034338, Thecc1EG034340, Thecc1EG034348, Thecc1EG034391, Thecc1EG034416, Thecc1EG034428, Thecc1EG034429, Thecc1EG034430, Thecc1EG034445, Thecc1EG034448,
Thecc1EG034457, Thecc1EG034470, Thecc1EG034476, Thecc1EG034480, Thecc1EG034481, Thecc1EG034484, Thecc1EG034494, Thecc1EG034514, Thecc1EG034524, Thecc1EG034532, Thecc1EG034533, Thecc1EG034536, Thecc1EG034547, Thecc1EG034557, Thecc1EG034558, Thecc1EG034566, Thecc1EG034569, Thecc1EG034581, Thecc1EG034589, Thecc1EG034602, Thecc1EG034604, Thecc1EG034629, Thecc1EG034636, Thecc1EG034638, Thecc1EG034640,
Thecc1EG034656, Thecc1EG034667, Thecc1EG034696, Thecc1EG034700, Thecc1EG034701, Thecc1EG034704, Thecc1EG034708, Thecc1EG034719, Thecc1EG034730, Thecc1EG034739, Thecc1EG034750, Thecc1EG034771, Thecc1EG034772, Thecc1EG034794, Thecc1EG034812, Thecc1EG034813, Thecc1EG034818, Thecc1EG034819, Thecc1EG034820, Thecc1EG034829, Thecc1EG034835, Thecc1EG034844, Thecc1EG034859, Thecc1EG034860, Thecc1EG034864,
Thecc1EG034873, Thecc1EG034930, Thecc1EG034935, Thecc1EG034955, Thecc1EG035010, Thecc1EG035014, Thecc1EG035017, Thecc1EG035033, Thecc1EG035042, Thecc1EG035057, Thecc1EG035067, Thecc1EG035068, Thecc1EG035106, Thecc1EG035112, Thecc1EG035121, Thecc1EG035132, Thecc1EG035135, Thecc1EG035136, Thecc1EG035142, Thecc1EG035166, Thecc1EG035176, Thecc1EG035177, Thecc1EG035199, Thecc1EG035207, Thecc1EG035211,
Thecc1EG035218, Thecc1EG035238, Thecc1EG035245, Thecc1EG035254, Thecc1EG035257, Thecc1EG035274, Thecc1EG035313, Thecc1EG035467, Thecc1EG035475, Thecc1EG035489, Thecc1EG035490, Thecc1EG035501, Thecc1EG035507, Thecc1EG035510, Thecc1EG035522, Thecc1EG035523, Thecc1EG035524, Thecc1EG035528, Thecc1EG035558, Thecc1EG035588, Thecc1EG035623, Thecc1EG035652, Thecc1EG035671, Thecc1EG035700, Thecc1EG035708,
Thecc1EG035721, Thecc1EG035724, Thecc1EG035776, Thecc1EG035808, Thecc1EG035809, Thecc1EG035854, Thecc1EG035981, Thecc1EG035997, Thecc1EG036030, Thecc1EG036034, Thecc1EG036040, Thecc1EG036047, Thecc1EG036070, Thecc1EG036196, Thecc1EG036224, Thecc1EG036233, Thecc1EG036234, Thecc1EG036270, Thecc1EG036285, Thecc1EG036286, Thecc1EG036313, Thecc1EG036334, Thecc1EG036343, Thecc1EG036344, Thecc1EG036360,
Thecc1EG036365, Thecc1EG036366, Thecc1EG036408, Thecc1EG036442, Thecc1EG036453, Thecc1EG036468, Thecc1EG036475, Thecc1EG036483, Thecc1EG036503, Thecc1EG036568, Thecc1EG036575, Thecc1EG036609, Thecc1EG036648, Thecc1EG036660, Thecc1EG036698, Thecc1EG036717, Thecc1EG036754, Thecc1EG036763, Thecc1EG036777, Thecc1EG036797, Thecc1EG036805, Thecc1EG036806, Thecc1EG036816, Thecc1EG036817, Thecc1EG036828,
Thecc1EG036836, Thecc1EG036837, Thecc1EG036881, Thecc1EG036882, Thecc1EG036885, Thecc1EG036897, Thecc1EG036902, Thecc1EG036924, Thecc1EG036932, Thecc1EG036934, Thecc1EG036941, Thecc1EG036969, Thecc1EG036974, Thecc1EG036988, Thecc1EG037002, Thecc1EG037018, Thecc1EG037048, Thecc1EG037050, Thecc1EG037084, Thecc1EG037096, Thecc1EG037103, Thecc1EG037119, Thecc1EG037120, Thecc1EG037123, Thecc1EG037141,
Thecc1EG037147, Thecc1EG037166, Thecc1EG037214, Thecc1EG037237, Thecc1EG037243, Thecc1EG037246, Thecc1EG037247, Thecc1EG037259, Thecc1EG037282, Thecc1EG037284, Thecc1EG037285, Thecc1EG037287, Thecc1EG037288, Thecc1EG037289, Thecc1EG037290, Thecc1EG037306, Thecc1EG037317, Thecc1EG037318, Thecc1EG037326, Thecc1EG037327, Thecc1EG037348, Thecc1EG037353, Thecc1EG037359, Thecc1EG037362, Thecc1EG037364,
Thecc1EG037369, Thecc1EG037382, Thecc1EG037390, Thecc1EG037392, Thecc1EG037402, Thecc1EG037409, Thecc1EG037413, Thecc1EG037415, Thecc1EG037470, Thecc1EG037471, Thecc1EG037472, Thecc1EG037486, Thecc1EG037487, Thecc1EG037495, Thecc1EG037505, Thecc1EG037538, Thecc1EG037553, Thecc1EG037573, Thecc1EG037586, Thecc1EG037590, Thecc1EG037621, Thecc1EG037636, Thecc1EG037648, Thecc1EG037650, Thecc1EG037660,
Thecc1EG037672, Thecc1EG037683, Thecc1EG037688, Thecc1EG037704, Thecc1EG037730, Thecc1EG037761, Thecc1EG037768, Thecc1EG037786, Thecc1EG037805, Thecc1EG037811, Thecc1EG037816, Thecc1EG037824, Thecc1EG037849, Thecc1EG037863, Thecc1EG037865, Thecc1EG037875, Thecc1EG037876, Thecc1EG037881, Thecc1EG037891, Thecc1EG037893, Thecc1EG037911, Thecc1EG037929, Thecc1EG037943, Thecc1EG037944, Thecc1EG037955,
Thecc1EG037976, Thecc1EG037985, Thecc1EG037999, Thecc1EG038000, Thecc1EG038006, Thecc1EG038015, Thecc1EG038053, Thecc1EG038073, Thecc1EG038091, Thecc1EG038095, Thecc1EG038105, Thecc1EG038119, Thecc1EG038120, Thecc1EG038136, Thecc1EG038153, Thecc1EG038163, Thecc1EG038175, Thecc1EG038205, Thecc1EG038217, Thecc1EG038276, Thecc1EG038288, Thecc1EG038301, Thecc1EG038309, Thecc1EG038363, Thecc1EG038365,
Thecc1EG038375, Thecc1EG038377, Thecc1EG038396, Thecc1EG038399, Thecc1EG038405, Thecc1EG038407, Thecc1EG038434, Thecc1EG038435, Thecc1EG038443, Thecc1EG038445, Thecc1EG038446, Thecc1EG038447, Thecc1EG038448, Thecc1EG038471, Thecc1EG038478, Thecc1EG038493, Thecc1EG038494, Thecc1EG038540, Thecc1EG038626, Thecc1EG038627, Thecc1EG038694, Thecc1EG038827, Thecc1EG038835, Thecc1EG038900, Thecc1EG038918,
Thecc1EG038920, Thecc1EG038930, Thecc1EG038997, Thecc1EG039092, Thecc1EG039151, Thecc1EG039178, Thecc1EG039191, Thecc1EG039207, Thecc1EG039249, Thecc1EG039309, Thecc1EG039319, Thecc1EG039332, Thecc1EG039368, Thecc1EG039425, Thecc1EG039426, Thecc1EG039444, Thecc1EG039500, Thecc1EG039501, Thecc1EG039510, Thecc1EG039524, Thecc1EG039557, Thecc1EG039581, Thecc1EG039609, Thecc1EG039631, Thecc1EG039637,
Thecc1EG039715, Thecc1EG039768, Thecc1EG039810, Thecc1EG039895, Thecc1EG039929, Thecc1EG039964, Thecc1EG039966, Thecc1EG039973, Thecc1EG039974, Thecc1EG040140, Thecc1EG040200, Thecc1EG040238, Thecc1EG040529, Thecc1EG040532, Thecc1EG040568, Thecc1EG040575, Thecc1EG040576, Thecc1EG040619, Thecc1EG040656, Thecc1EG040688, Thecc1EG040694, Thecc1EG040707, Thecc1EG040716, Thecc1EG040725, Thecc1EG040726,
Thecc1EG040745, Thecc1EG040747, Thecc1EG040781, Thecc1EG040784, Thecc1EG040834, Thecc1EG040862, Thecc1EG040868, Thecc1EG040883, Thecc1EG040897, Thecc1EG040920, Thecc1EG040928, Thecc1EG040932, Thecc1EG040933, Thecc1EG040993, Thecc1EG040995, Thecc1EG041006, Thecc1EG041007, Thecc1EG041026, Thecc1EG041044, Thecc1EG041062, Thecc1EG041091, Thecc1EG041094, Thecc1EG041105, Thecc1EG041113, Thecc1EG041123,
Thecc1EG041126, Thecc1EG041141, Thecc1EG041148, Thecc1EG041188, Thecc1EG041201, Thecc1EG041212, Thecc1EG041219, Thecc1EG041220, Thecc1EG041223, Thecc1EG041247, Thecc1EG041254, Thecc1EG041272, Thecc1EG041274, Thecc1EG041284, Thecc1EG041286, Thecc1EG041337, Thecc1EG041338, Thecc1EG041342, Thecc1EG041346, Thecc1EG041366, Thecc1EG041383, Thecc1EG041389, Thecc1EG041392, Thecc1EG041400, Thecc1EG041403,
Thecc1EG041470, Thecc1EG041471, Thecc1EG041474, Thecc1EG041477, Thecc1EG041493, Thecc1EG041501, Thecc1EG041519, Thecc1EG041531, Thecc1EG041554, Thecc1EG041573, Thecc1EG041612, Thecc1EG041642, Thecc1EG041667, Thecc1EG041692, Thecc1EG041693, Thecc1EG041697, Thecc1EG041738, Thecc1EG041747, Thecc1EG041749, Thecc1EG041751, Thecc1EG041761, Thecc1EG041772, Thecc1EG041779, Thecc1EG041781, Thecc1EG041786,
Thecc1EG041809, Thecc1EG041844, Thecc1EG041855, Thecc1EG041861, Thecc1EG041865, Thecc1EG041894, Thecc1EG041906, Thecc1EG041995, Thecc1EG042009, Thecc1EG042017, Thecc1EG042045, Thecc1EG042053, Thecc1EG042069, Thecc1EG042071, Thecc1EG042090, Thecc1EG042104, Thecc1EG042111, Thecc1EG042136, Thecc1EG042139, Thecc1EG042145, Thecc1EG042167, Thecc1EG042171, Thecc1EG042177, Thecc1EG042180, Thecc1EG042181,
Thecc1EG042183, Thecc1EG042195, Thecc1EG042197, Thecc1EG042202, Thecc1EG042203, Thecc1EG042207, Thecc1EG042210, Thecc1EG042211, Thecc1EG042221, Thecc1EG042224, Thecc1EG042227, Thecc1EG042253, Thecc1EG042258, Thecc1EG042259, Thecc1EG042270, Thecc1EG042276, Thecc1EG042277, Thecc1EG042278, Thecc1EG042282, Thecc1EG042285, Thecc1EG042297, Thecc1EG042302, Thecc1EG042317, Thecc1EG042322, Thecc1EG042327,
Thecc1EG042329, Thecc1EG042330, Thecc1EG042335, Thecc1EG042337, Thecc1EG042365, Thecc1EG042371, Thecc1EG042377, Thecc1EG042381, Thecc1EG042382, Thecc1EG042383, Thecc1EG042388, Thecc1EG042399, Thecc1EG042413, Thecc1EG042422, Thecc1EG042426, Thecc1EG042443, Thecc1EG042446, Thecc1EG042453, Thecc1EG042454, Thecc1EG042459, Thecc1EG042510, Thecc1EG042519, Thecc1EG042535, Thecc1EG042569, Thecc1EG042591,
Thecc1EG042592, Thecc1EG042638, Thecc1EG042646, Thecc1EG042648, Thecc1EG042659, Thecc1EG042660, Thecc1EG042686, Thecc1EG042695, Thecc1EG042713, Thecc1EG042768, Thecc1EG042775, Thecc1EG042782, Thecc1EG042790, Thecc1EG042792, Thecc1EG042806, Thecc1EG042811, Thecc1EG042812, Thecc1EG042875, Thecc1EG042946, Thecc1EG042969, Thecc1EG042974, Thecc1EG042976, Thecc1EG042989, Thecc1EG042994, Thecc1EG043005,
Thecc1EG043007, Thecc1EG043076, Thecc1EG043107, Thecc1EG043124, Thecc1EG043127, Thecc1EG043130, Thecc1EG043165, Thecc1EG043166, Thecc1EG043174, Thecc1EG043184, Thecc1EG043206, Thecc1EG043216, Thecc1EG043245, Thecc1EG043265, Thecc1EG043267, Thecc1EG043268, Thecc1EG043281, Thecc1EG043349, Thecc1EG043355, Thecc1EG043365, Thecc1EG043373, Thecc1EG043377, Thecc1EG043454, Thecc1EG043455, Thecc1EG043567,
Thecc1EG043653, Thecc1EG043657, Thecc1EG043659, Thecc1EG043707, Thecc1EG043724, Thecc1EG043802, Thecc1EG043850, Thecc1EG044063, Thecc1EG044148, Thecc1EG044182, Thecc1EG044276, Thecc1EG044295, Thecc1EG044345, Thecc1EG044376, Thecc1EG044377, Thecc1EG044392, Thecc1EG044479, Thecc1EG044503, Thecc1EG044507, Thecc1EG044523, Thecc1EG044534, Thecc1EG044581, Thecc1EG044595, Thecc1EG044596, Thecc1EG044619,
Thecc1EG044642, Thecc1EG044644, Thecc1EG044663, Thecc1EG044693, Thecc1EG044700, Thecc1EG044705, Thecc1EG044717, Thecc1EG044745, Thecc1EG044764, Thecc1EG044780, Thecc1EG044781, Thecc1EG044784, Thecc1EG044806, Thecc1EG044826, Thecc1EG044928, Thecc1EG045018, Thecc1EG045023, Thecc1EG045029, Thecc1EG045056, Thecc1EG045068, Thecc1EG045116, Thecc1EG045129, Thecc1EG045155, Thecc1EG045161, Thecc1EG045162,
Thecc1EG045188, Thecc1EG045247, Thecc1EG045260, Thecc1EG045288, Thecc1EG045324, Thecc1EG045326, Thecc1EG045327, Thecc1EG045358, Thecc1EG045371, Thecc1EG045379, Thecc1EG045381, Thecc1EG045431, Thecc1EG045475, Thecc1EG045516, Thecc1EG045535, Thecc1EG045558, Thecc1EG045560, Thecc1EG045565, Thecc1EG045580, Thecc1EG045584, Thecc1EG045590, Thecc1EG045592, Thecc1EG045617, Thecc1EG045637, Thecc1EG045756,
Thecc1EG045781, Thecc1EG046012, Thecc1EG046018, Thecc1EG046023, Thecc1EG046056, Thecc1EG046122, Thecc1EG046196, Thecc1EG046220, Thecc1EG046230, Thecc1EG046268, Thecc1EG046272, Thecc1EG046274, Thecc1EG046309, Thecc1EG046320, Thecc1EG046323, Thecc1EG046338, Thecc1EG046373, Thecc1EG046381, Thecc1EG046388, Thecc1EG046405, Thecc1EG046431, Thecc1EG046676, Thecc1EG046686, Thecc1EG046718, Thecc1EG046734,
Thecc1EG046738, Thecc1EG046761, Thecc1EG046773, Thecc1EG046782, Thecc1EG046784, Thecc1EG046795, Thecc1EG046810, Thecc1EG046819, Thecc1EG046832, Thecc1EG046833, Thecc1EG046854, Thecc1EG046864, Thecc1EG046874, Thecc1EG046888, Thecc1EG046907, Thecc1EG046911, Thecc1EG046943, Thecc1EG046958, Thecc1EG046977, Thecc1EG046980, Thecc1EG046988, Thecc1EG046997, Thecc1EG047028, Thecc1EG047055, Thecc1EG047059,
Thecc1EG047092

Regulon: Thecc1EG037007 targets
